Organism: Lonicera japonica
Source: MapMan bin assignment (PLAZA 5.0)

Subgroup 1 (4):
Lj9A704T70, Lj9C704G6, Lj5C224G9, Lj7C438G9

MapMan bin: Protein modification > lipidation > Cys-linked S-acylation
Identifier: 18.3.3
Parent bin: Protein modification > lipidation
Child terms with annotated genes: Protein modification > lipidation > Cys-linked S-acylation > protein S-acyltransferase (4)
